Pimeloyl-CoA biosynthesis in Corynebacterium poyangense

Class: Metabolic intermediate metabolism. Proteins placed by automatic annotation (unreviewed entries).

Sub-pathway: pimeloyl-CoA from pimelate
Step 1 of 1: 6-carboxyhexanoate--CoA ligase (EC 6.2.1.14). Genes: GP475_10675 (A0A7H0SR66)
  heptanedioate + ATP + CoA = 6-carboxyhexanoyl-CoA + AMP + diphosphate [RHEA:14781]
